# Ribosome biogenesis in eukaryotes - Carassius gibelio (silver crucian carp) (part 17 of 25)
KEGG pathway cgib03008
Organism: Carassius gibelio (silver crucian carp) (Eukaryotes > Animals > Fishes > Cypriniformes)
Genes are placed on KEGG's reference pathway by orthology. The organism may not use every step.

## Genes
  128001864: 5S ribosomal RNA [K01981]
  128001865: 5S ribosomal RNA [K01981]
  128001866: 5S ribosomal RNA [K01981]
  128001868: 5S ribosomal RNA [K01981]
  128001869: 5S ribosomal RNA [K01981]
  128001870: 5S ribosomal RNA [K01981]
  128001871: 5S ribosomal RNA [K01981]
  128001872: 5S ribosomal RNA [K01981]
  128001873: 5S ribosomal RNA [K01981]
  128001874: 5S ribosomal RNA [K01981]
  128001875: 5S ribosomal RNA [K01981]
  128001876: 5S ribosomal RNA [K01981]
  128001877: 5S ribosomal RNA [K01981]
  128001878: 5S ribosomal RNA [K01981]
  128001879: 5S ribosomal RNA [K01981]
  128001880: 5S ribosomal RNA [K01981]
  128001881: 5S ribosomal RNA [K01981]
  128001882: 5S ribosomal RNA [K01981]
  128001883: 5S ribosomal RNA [K01981]
  128001884: 5S ribosomal RNA [K01981]
  128001885: 5S ribosomal RNA [K01981]
  128001886: 5S ribosomal RNA [K01981]
  128001887: 5S ribosomal RNA [K01981]
  128001888: 5S ribosomal RNA [K01981]
  128001889: 5S ribosomal RNA [K01981]
  128001890: 5S ribosomal RNA [K01981]
  128001891: 5S ribosomal RNA [K01981]
  128001892: 5S ribosomal RNA [K01981]
  128001893: 5S ribosomal RNA [K01981]
  128001894: 5S ribosomal RNA [K01981]
  128001895: 5S ribosomal RNA [K01981]
  128001896: 5S ribosomal RNA [K01981]
  128001897: 5S ribosomal RNA [K01981]
  128001898: 5S ribosomal RNA [K01981]
  128001899: 5S ribosomal RNA [K01981]
  128001900: 5S ribosomal RNA [K01981]
  128001901: 5S ribosomal RNA [K01981]
  128001902: 5S ribosomal RNA [K01981]
  128001904: 5S ribosomal RNA [K01981]
  128001905: 5S ribosomal RNA [K01981]
  128001906: 5S ribosomal RNA [K01981]
  128001907: 5S ribosomal RNA [K01981]
  128001908: 5S ribosomal RNA [K01981]
  128001909: 5S ribosomal RNA [K01981]
  128001910: 5S ribosomal RNA [K01981]
  128001911: 5S ribosomal RNA [K01981]
  128001912: 5S ribosomal RNA [K01981]
  128001913: 5S ribosomal RNA [K01981]
  128001914: 5S ribosomal RNA [K01981]
  128001915: 5S ribosomal RNA [K01981]
  128001916: 5S ribosomal RNA [K01981]
  128001917: 5S ribosomal RNA [K01981]
  128001918: 5S ribosomal RNA [K01981]
  128001919: 5S ribosomal RNA [K01981]
  128001920: 5S ribosomal RNA [K01981]
  128001921: 5S ribosomal RNA [K01981]
  128001922: 5S ribosomal RNA [K01981]
  128001923: 5S ribosomal RNA [K01981]
  128001924: 5S ribosomal RNA [K01981]
  128001925: 5S ribosomal RNA [K01981]
  128001926: 5S ribosomal RNA [K01981]
  128001927: 5S ribosomal RNA [K01981]
  128001928: 5S ribosomal RNA [K01981]
  128001929: 5S ribosomal RNA [K01981]
  128001930: 5S ribosomal RNA [K01981]
  128001931: 5S ribosomal RNA [K01981]
  128001932: 5S ribosomal RNA [K01981]
  128001933: 5S ribosomal RNA [K01981]
  128001934: 5S ribosomal RNA [K01981]
  128001935: 5S ribosomal RNA [K01981]
  128001936: 5S ribosomal RNA [K01981]
  128001937: 5S ribosomal RNA [K01981]
  128001938: 5S ribosomal RNA [K01981]
  128001939: 5S ribosomal RNA [K01981]
  128001940: 5S ribosomal RNA [K01981]
  128001941: 5S ribosomal RNA [K01981]
  128001942: 5S ribosomal RNA [K01981]
  128001943: 5S ribosomal RNA [K01981]
  128001944: 5S ribosomal RNA [K01981]
  128001945: 5S ribosomal RNA [K01981]
  128001946: 5S ribosomal RNA [K01981]
  128001947: 5S ribosomal RNA [K01981]
  128001948: 5S ribosomal RNA [K01981]
  128001949: 5S ribosomal RNA [K01981]
  128001950: 5S ribosomal RNA [K01981]
  128001951: 5S ribosomal RNA [K01981]
  128001952: 5S ribosomal RNA [K01981]
  128001953: 5S ribosomal RNA [K01981]
  128001954: 5S ribosomal RNA [K01981]
  128001955: 5S ribosomal RNA [K01981]
  128001956: 5S ribosomal RNA [K01981]
  128001957: 5S ribosomal RNA [K01981]
  128001958: 5S ribosomal RNA [K01981]
  128001960: 5S ribosomal RNA [K01981]
  128001961: 5S ribosomal RNA [K01981]
  128001962: 5S ribosomal RNA [K01981]
  128001963: 5S ribosomal RNA [K01981]
  128001964: 5S ribosomal RNA [K01981]
  128001965: 5S ribosomal RNA [K01981]
  128001966: 5S ribosomal RNA [K01981]
  128001967: 5S ribosomal RNA [K01981]
  128001968: 5S ribosomal RNA [K01981]
  128001969: 5S ribosomal RNA [K01981]
  128001970: 5S ribosomal RNA [K01981]
  128001971: 5S ribosomal RNA [K01981]
  128001972: 5S ribosomal RNA [K01981]
  128001973: 5S ribosomal RNA [K01981]
  128001974: 5S ribosomal RNA [K01981]
  128001975: 5S ribosomal RNA [K01981]
  128001976: 5S ribosomal RNA [K01981]
  128001977: 5S ribosomal RNA [K01981]
  128001978: 5S ribosomal RNA [K01981]
  128001979: 5S ribosomal RNA [K01981]
  128001980: 5S ribosomal RNA [K01981]
  128001981: 5S ribosomal RNA [K01981]
  128001982: 5S ribosomal RNA [K01981]
  128001983: 5S ribosomal RNA [K01981]
  128001984: 5S ribosomal RNA [K01981]
  128001985: 5S ribosomal RNA [K01981]
  128001986: 5S ribosomal RNA [K01981]
  128001987: 5S ribosomal RNA [K01981]
  128001988: 5S ribosomal RNA [K01981]
  128001989: 5S ribosomal RNA [K01981]
  128001990: 5S ribosomal RNA [K01981]
  128001991: 5S ribosomal RNA [K01981]
  128001992: 5S ribosomal RNA [K01981]
  128001993: 5S ribosomal RNA [K01981]
  128001994: 5S ribosomal RNA [K01981]
  128001996: 5S ribosomal RNA [K01981]
  128001997: 5S ribosomal RNA [K01981]
  128001998: 5S ribosomal RNA [K01981]
  128001999: 5S ribosomal RNA [K01981]
  128002000: 5S ribosomal RNA [K01981]
  128002001: 5S ribosomal RNA [K01981]
  128002002: 5S ribosomal RNA [K01981]
  128002003: 5S ribosomal RNA [K01981]
  128002004: 5S ribosomal RNA [K01981]
  128002005: 5S ribosomal RNA [K01981]
  128002006: 5S ribosomal RNA [K01981]
  128002007: 5S ribosomal RNA [K01981]
  128002008: 5S ribosomal RNA [K01981]
  128002009: 5S ribosomal RNA [K01981]
  128002010: 5S ribosomal RNA [K01981]
  128002011: 5S ribosomal RNA [K01981]
  128002012: 5S ribosomal RNA [K01981]
  128002013: 5S ribosomal RNA [K01981]
  128002014: 5S ribosomal RNA [K01981]
  128002015: 5S ribosomal RNA [K01981]
  128002016: 5S ribosomal RNA [K01981]
  128002017: 5S ribosomal RNA [K01981]
  128002018: 5S ribosomal RNA [K01981]
  128002019: 5S ribosomal RNA [K01981]
  128002020: 5S ribosomal RNA [K01981]
  128002021: 5S ribosomal RNA [K01981]
  128002022: 5S ribosomal RNA [K01981]
  128002023: 5S ribosomal RNA [K01981]
  128002024: 5S ribosomal RNA [K01981]
  128002025: 5S ribosomal RNA [K01981]
  128002026: 5S ribosomal RNA [K01981]
  128002027: 5S ribosomal RNA [K01981]
  128002028: 5S ribosomal RNA [K01981]
  128002029: 5S ribosomal RNA [K01981]
  128002030: 5S ribosomal RNA [K01981]
  128002031: 5S ribosomal RNA [K01981]
  128002032: 5S ribosomal RNA [K01981]
  128002033: 5S ribosomal RNA [K01981]
  128002034: 5S ribosomal RNA [K01981]
  128002035: 5S ribosomal RNA [K01981]
  128002036: 5S ribosomal RNA [K01981]
  128002037: 5S ribosomal RNA [K01981]
  128002038: 5S ribosomal RNA [K01981]
  128002039: 5S ribosomal RNA [K01981]
  128002040: 5S ribosomal RNA [K01981]
  128002041: 5S ribosomal RNA [K01981]
  128002042: 5S ribosomal RNA [K01981]
  128002043: 5S ribosomal RNA [K01981]
  128002044: 5S ribosomal RNA [K01981]
  128002045: 5S ribosomal RNA [K01981]
  128002046: 5S ribosomal RNA [K01981]
  128002047: 5S ribosomal RNA [K01981]
  128002048: 5S ribosomal RNA [K01981]
  128002049: 5S ribosomal RNA [K01981]
  128002050: 5S ribosomal RNA [K01981]
  128002051: 5S ribosomal RNA [K01981]
  128002052: 5S ribosomal RNA [K01981]
  128002053: 5S ribosomal RNA [K01981]
  128002054: 5S ribosomal RNA [K01981]
  128002055: 5S ribosomal RNA [K01981]
  128002056: 5S ribosomal RNA [K01981]
  128002057: 5S ribosomal RNA [K01981]
  128002058: 5S ribosomal RNA [K01981]
  128002059: 5S ribosomal RNA [K01981]
  128002060: 5S ribosomal RNA [K01981]
  128002061: 5S ribosomal RNA [K01981]
  128002062: 5S ribosomal RNA [K01981]
  128002063: 5S ribosomal RNA [K01981]
  128002064: 5S ribosomal RNA [K01981]
  128002065: 5S ribosomal RNA [K01981]
  128002066: 5S ribosomal RNA [K01981]
  128002067: 5S ribosomal RNA [K01981]
  128002068: 5S ribosomal RNA [K01981]
  128002069: 5S ribosomal RNA [K01981]
  128002070: 5S ribosomal RNA [K01981]
  128002071: 5S ribosomal RNA [K01981]
  128002072: 5S ribosomal RNA [K01981]
  128002073: 5S ribosomal RNA [K01981]
  128002074: 5S ribosomal RNA [K01981]
  128002075: 5S ribosomal RNA [K01981]
  128002076: 5S ribosomal RNA [K01981]
  128002077: 5S ribosomal RNA [K01981]
  128002078: 5S ribosomal RNA [K01981]
  128002079: 5S ribosomal RNA [K01981]
  128002080: 5S ribosomal RNA [K01981]
  128002081: 5S ribosomal RNA [K01981]
  128002082: 5S ribosomal RNA [K01981]
  128002083: 5S ribosomal RNA [K01981]
  128002084: 5S ribosomal RNA [K01981]
  128002085: 5S ribosomal RNA [K01981]
  128002086: 5S ribosomal RNA [K01981]
  128002087: 5S ribosomal RNA [K01981]
  128002088: 5S ribosomal RNA [K01981]
  128002089: 5S ribosomal RNA [K01981]
  128002090: 5S ribosomal RNA [K01981]
  128002091: 5S ribosomal RNA [K01981]
  128002092: 5S ribosomal RNA [K01981]
  128002093: 5S ribosomal RNA [K01981]
  128002094: 5S ribosomal RNA [K01981]
  128002095: 5S ribosomal RNA [K01981]
  128002096: 5S ribosomal RNA [K01981]
  128002097: 5S ribosomal RNA [K01981]
  128002098: 5S ribosomal RNA [K01981]
  128002099: 5S ribosomal RNA [K01981]
  128002100: 5S ribosomal RNA [K01981]
  128002101: 5S ribosomal RNA [K01981]
  128002102: 5S ribosomal RNA [K01981]
  128002103: 5S ribosomal RNA [K01981]
  128002104: 5S ribosomal RNA [K01981]
  128002105: 5S ribosomal RNA [K01981]
  128002106: 5S ribosomal RNA [K01981]
  128002107: 5S ribosomal RNA [K01981]
  128002108: 5S ribosomal RNA [K01981]
  128002109: 5S ribosomal RNA [K01981]
  128002110: 5S ribosomal RNA [K01981]
  128002112: 5S ribosomal RNA [K01981]
  128002113: 5S ribosomal RNA [K01981]
  128002114: 5S ribosomal RNA [K01981]
  128002115: 5S ribosomal RNA [K01981]
  128002116: 5S ribosomal RNA [K01981]
  128002117: 5S ribosomal RNA [K01981]
  128002118: 5S ribosomal RNA [K01981]
  128002119: 5S ribosomal RNA [K01981]
  128002120: 5S ribosomal RNA [K01981]
  128002121: 5S ribosomal RNA [K01981]
  128002122: 5S ribosomal RNA [K01981]
  128002123: 5S ribosomal RNA [K01981]
  128002124: 5S ribosomal RNA [K01981]
  128002125: 5S ribosomal RNA [K01981]
  128002126: 5S ribosomal RNA [K01981]
  128002127: 5S ribosomal RNA [K01981]
  128002128: 5S ribosomal RNA [K01981]
  128002129: 5S ribosomal RNA [K01981]
  128002130: 5S ribosomal RNA [K01981]
  128002131: 5S ribosomal RNA [K01981]
  128002132: 5S ribosomal RNA [K01981]
  128002133: 5S ribosomal RNA [K01981]
  128002134: 5S ribosomal RNA [K01981]
  128002135: 5S ribosomal RNA [K01981]
  128002136: 5S ribosomal RNA [K01981]
  128002137: 5S ribosomal RNA [K01981]
  128002138: 5S ribosomal RNA [K01981]
  128002139: 5S ribosomal RNA [K01981]
  128002140: 5S ribosomal RNA [K01981]
  128002141: 5S ribosomal RNA [K01981]
  128002142: 5S ribosomal RNA [K01981]
  128002143: 5S ribosomal RNA [K01981]
  128002144: 5S ribosomal RNA [K01981]
  128002145: 5S ribosomal RNA [K01981]
  128002146: 5S ribosomal RNA [K01981]
  128002147: 5S ribosomal RNA [K01981]
  128002148: 5S ribosomal RNA [K01981]
  128002149: 5S ribosomal RNA [K01981]
  128002150: 5S ribosomal RNA [K01981]
  128002151: 5S ribosomal RNA [K01981]
  128002152: 5S ribosomal RNA [K01981]
  128002153: 5S ribosomal RNA [K01981]
  128002154: 5S ribosomal RNA [K01981]
  128002155: 5S ribosomal RNA [K01981]
  128002156: 5S ribosomal RNA [K01981]
  128002158: 5S ribosomal RNA [K01981]
  128002159: 5S ribosomal RNA [K01981]
  128002160: 5S ribosomal RNA [K01981]
  128002161: 5S ribosomal RNA [K01981]
  128002162: 5S ribosomal RNA [K01981]
  128002163: 5S ribosomal RNA [K01981]
  128002164: 5S ribosomal RNA [K01981]
  128002165: 5S ribosomal RNA [K01981]
  128002166: 5S ribosomal RNA [K01981]
  128002167: 5S ribosomal RNA [K01981]
  128002168: 5S ribosomal RNA [K01981]
  128002169: 5S ribosomal RNA [K01981]
  128002170: 5S ribosomal RNA [K01981]
  128002171: 5S ribosomal RNA [K01981]
  128002172: 5S ribosomal RNA [K01981]
  128002173: 5S ribosomal RNA [K01981]
  128002174: 5S ribosomal RNA [K01981]
  128002175: 5S ribosomal RNA [K01981]
  128002176: 5S ribosomal RNA [K01981]
  128002177: 5S ribosomal RNA [K01981]
  128002178: 5S ribosomal RNA [K01981]
  128002179: 5S ribosomal RNA [K01981]
  128002180: 5S ribosomal RNA [K01981]
  128002181: 5S ribosomal RNA [K01981]
  128002182: 5S ribosomal RNA [K01981]
  128002183: 5S ribosomal RNA [K01981]
  128002184: 5S ribosomal RNA [K01981]
  128002185: 5S ribosomal RNA [K01981]
  128002186: 5S ribosomal RNA [K01981]
  128002187: 5S ribosomal RNA [K01981]
  128002188: 5S ribosomal RNA [K01981]
  128002189: 5S ribosomal RNA [K01981]
  128002190: 5S ribosomal RNA [K01981]
  128002191: 5S ribosomal RNA [K01981]
  128002192: 5S ribosomal RNA [K01981]
  128002193: 5S ribosomal RNA [K01981]
  128002194: 5S ribosomal RNA [K01981]
  128002195: 5S ribosomal RNA [K01981]
  128002196: 5S ribosomal RNA [K01981]
  128002197: 5S ribosomal RNA [K01981]
  128002198: 5S ribosomal RNA [K01981]
  128002199: 5S ribosomal RNA [K01981]
  128002200: 5S ribosomal RNA [K01981]
  128002201: 5S ribosomal RNA [K01981]
  128002202: 5S ribosomal RNA [K01981]
  128002203: 5S ribosomal RNA [K01981]
  128002204: 5S ribosomal RNA [K01981]
  128002205: 5S ribosomal RNA [K01981]
  128002206: 5S ribosomal RNA [K01981]
  128002207: 5S ribosomal RNA [K01981]
  128002208: 5S ribosomal RNA [K01981]
  128002209: 5S ribosomal RNA [K01981]
  128002210: 5S ribosomal RNA [K01981]
  128002211: 5S ribosomal RNA [K01981]
  128002212: 5S ribosomal RNA [K01981]
  128002213: 5S ribosomal RNA [K01981]
  128002214: 5S ribosomal RNA [K01981]
  128002215: 5S ribosomal RNA [K01981]
  128002216: 5S ribosomal RNA [K01981]
  128002217: 5S ribosomal RNA [K01981]
  128002218: 5S ribosomal RNA [K01981]
  128002219: 5S ribosomal RNA [K01981]
  128002220: 5S ribosomal RNA [K01981]
  128002221: 5S ribosomal RNA [K01981]
  128002222: 5S ribosomal RNA [K01981]
  128002223: 5S ribosomal RNA [K01981]
  128002224: 5S ribosomal RNA [K01981]
  128002225: 5S ribosomal RNA [K01981]
  128002226: 5S ribosomal RNA [K01981]
  128002227: 5S ribosomal RNA [K01981]
  128002228: 5S ribosomal RNA [K01981]
  128002229: 5S ribosomal RNA [K01981]
  128002230: 5S ribosomal RNA [K01981]
  128002231: 5S ribosomal RNA [K01981]
  128002232: 5S ribosomal RNA [K01981]
  128002233: 5S ribosomal RNA [K01981]
  128002234: 5S ribosomal RNA [K01981]
  128002235: 5S ribosomal RNA [K01981]
  128002236: 5S ribosomal RNA [K01981]
  128002237: 5S ribosomal RNA [K01981]
  128002238: 5S ribosomal RNA [K01981]
  128002239: 5S ribosomal RNA [K01981]
  128002240: 5S ribosomal RNA [K01981]
  128002241: 5S ribosomal RNA [K01981]
  128002242: 5S ribosomal RNA [K01981]
  128002243: 5S ribosomal RNA [K01981]
  128002244: 5S ribosomal RNA [K01981]
  128002245: 5S ribosomal RNA [K01981]
  128002246: 5S ribosomal RNA [K01981]
  128002247: 5S ribosomal RNA [K01981]
  128002248: 5S ribosomal RNA [K01981]
  128002249: 5S ribosomal RNA [K01981]
  128002250: 5S ribosomal RNA [K01981]
  128002251: 5S ribosomal RNA [K01981]
  128002252: 5S ribosomal RNA [K01981]
  128002253: 5S ribosomal RNA [K01981]
  128002254: 5S ribosomal RNA [K01981]
  128002255: 5S ribosomal RNA [K01981]
  128002256: 5S ribosomal RNA [K01981]
  128002257: 5S ribosomal RNA [K01981]
  128002258: 5S ribosomal RNA [K01981]
  128002259: 5S ribosomal RNA [K01981]
  128002260: 5S ribosomal RNA [K01981]
  128002261: 5S ribosomal RNA [K01981]
  128002262: 5S ribosomal RNA [K01981]
  128002263: 5S ribosomal RNA [K01981]
  128002264: 5S ribosomal RNA [K01981]
  128002265: 5S ribosomal RNA [K01981]
  128002266: 5S ribosomal RNA [K01981]
  128002267: 5S ribosomal RNA [K01981]
  128002268: 5S ribosomal RNA [K01981]
  128002269: 5S ribosomal RNA [K01981]
  128002270: 5S ribosomal RNA [K01981]
  128002271: 5S ribosomal RNA [K01981]
  128002272: 5S ribosomal RNA [K01981]
  128002273: 5S ribosomal RNA [K01981]
  128002274: 5S ribosomal RNA [K01981]
  128002275: 5S ribosomal RNA [K01981]
  128002276: 5S ribosomal RNA [K01981]
  128002277: 5S ribosomal RNA [K01981]
  128002278: 5S ribosomal RNA [K01981]
  128002279: 5S ribosomal RNA [K01981]
  128002280: 5S ribosomal RNA [K01981]
  128002281: 5S ribosomal RNA [K01981]
  128002282: 5S ribosomal RNA [K01981]
  128002284: 5S ribosomal RNA [K01981]
  128002285: 5S ribosomal RNA [K01981]
  128002286: 5S ribosomal RNA [K01981]
  128002287: 5S ribosomal RNA [K01981]
  128002288: 5S ribosomal RNA [K01981]
  128002289: 5S ribosomal RNA [K01981]
  128002290: 5S ribosomal RNA [K01981]
  128002291: 5S ribosomal RNA [K01981]
  128002292: 5S ribosomal RNA [K01981]
  128002293: 5S ribosomal RNA [K01981]
  128002295: 5S ribosomal RNA [K01981]
  128002296: 5S ribosomal RNA [K01981]
  128002297: 5S ribosomal RNA [K01981]
  128002298: 5S ribosomal RNA [K01981]
  128002299: 5S ribosomal RNA [K01981]
  128002300: 5S ribosomal RNA [K01981]
  128002301: 5S ribosomal RNA [K01981]
  128002302: 5S ribosomal RNA [K01981]
  128002303: 5S ribosomal RNA [K01981]
  128002304: 5S ribosomal RNA [K01981]
  128002305: 5S ribosomal RNA [K01981]
  128002306: 5S ribosomal RNA [K01981]
  128002307: 5S ribosomal RNA [K01981]
  128002308: 5S ribosomal RNA [K01981]
  128002309: 5S ribosomal RNA [K01981]
  128002311: 5S ribosomal RNA [K01981]
  128002312: 5S ribosomal RNA [K01981]
  128002313: 5S ribosomal RNA [K01981]
  128002314: 5S ribosomal RNA [K01981]
  128002315: 5S ribosomal RNA [K01981]
  128002316: 5S ribosomal RNA [K01981]
  128002317: 5S ribosomal RNA [K01981]
  128002318: 5S ribosomal RNA [K01981]
  128002319: 5S ribosomal RNA [K01981]
  128002320: 5S ribosomal RNA [K01981]
  128002321: 5S ribosomal RNA [K01981]
  128002322: 5S ribosomal RNA [K01981]
  128002323: 5S ribosomal RNA [K01981]
  128002324: 5S ribosomal RNA [K01981]
  128002325: 5S ribosomal RNA [K01981]
  128002326: 5S ribosomal RNA [K01981]
  128002327: 5S ribosomal RNA [K01981]
  128002328: 5S ribosomal RNA [K01981]
  128002329: 5S ribosomal RNA [K01981]
  128002330: 5S ribosomal RNA [K01981]
  128002331: 5S ribosomal RNA [K01981]
  128002332: 5S ribosomal RNA [K01981]
  128002333: 5S ribosomal RNA [K01981]
  128002334: 5S ribosomal RNA [K01981]
  128002335: 5S ribosomal RNA [K01981]
  128002336: 5S ribosomal RNA [K01981]
  128002337: 5S ribosomal RNA [K01981]
  128002338: 5S ribosomal RNA [K01981]
  128002339: 5S ribosomal RNA [K01981]
  128002340: 5S ribosomal RNA [K01981]
  128002341: 5S ribosomal RNA [K01981]
  128002342: 5S ribosomal RNA [K01981]
  128002343: 5S ribosomal RNA [K01981]
  128002344: 5S ribosomal RNA [K01981]
  128002345: 5S ribosomal RNA [K01981]
  128002346: 5S ribosomal RNA [K01981]
  128002347: 5S ribosomal RNA [K01981]
  128002348: 5S ribosomal RNA [K01981]
  128002349: 5S ribosomal RNA [K01981]
  128002350: 5S ribosomal RNA [K01981]
  128002351: 5S ribosomal RNA [K01981]
  128002352: 5S ribosomal RNA [K01981]
  128002353: 5S ribosomal RNA [K01981]
  128002354: 5S ribosomal RNA [K01981]
  128002355: 5S ribosomal RNA [K01981]
  128002356: 5S ribosomal RNA [K01981]
  128002357: 5S ribosomal RNA [K01981]
  128002358: 5S ribosomal RNA [K01981]
  128002359: 5S ribosomal RNA [K01981]
  128002360: 5S ribosomal RNA [K01981]
  128002361: 5S ribosomal RNA [K01981]
  128002362: 5S ribosomal RNA [K01981]
  128002363: 5S ribosomal RNA [K01981]
  128002364: 5S ribosomal RNA [K01981]
  128002365: 5S ribosomal RNA [K01981]
  128002366: 5S ribosomal RNA [K01981]
  128002367: 5S ribosomal RNA [K01981]
  128002368: 5S ribosomal RNA [K01981]
  128002369: 5S ribosomal RNA [K01981]
  128002370: 5S ribosomal RNA [K01981]
  128002371: 5S ribosomal RNA [K01981]
  128002372: 5S ribosomal RNA [K01981]
  128002373: 5S ribosomal RNA [K01981]
  128002374: 5S ribosomal RNA [K01981]
  128002375: 5S ribosomal RNA [K01981]
  128002376: 5S ribosomal RNA [K01981]
  128002377: 5S ribosomal RNA [K01981]
  128002378: 5S ribosomal RNA [K01981]
  128002379: 5S ribosomal RNA [K01981]
  128002380: 5S ribosomal RNA [K01981]
  128002381: 5S ribosomal RNA [K01981]
  128002382: 5S ribosomal RNA [K01981]
  128002383: 5S ribosomal RNA [K01981]
  128002384: 5S ribosomal RNA [K01981]
  128002385: 5S ribosomal RNA [K01981]
  128002386: 5S ribosomal RNA [K01981]
  128002387: 5S ribosomal RNA [K01981]
  128002388: 5S ribosomal RNA [K01981]
  128002389: 5S ribosomal RNA [K01981]
  128002390: 5S ribosomal RNA [K01981]
  128002391: 5S ribosomal RNA [K01981]
  128002392: 5S ribosomal RNA [K01981]
  128002393: 5S ribosomal RNA [K01981]
  128002394: 5S ribosomal RNA [K01981]
  128002395: 5S ribosomal RNA [K01981]
  128002396: 5S ribosomal RNA [K01981]
  128002397: 5S ribosomal RNA [K01981]
  128002398: 5S ribosomal RNA [K01981]
  128002399: 5S ribosomal RNA [K01981]
  128002400: 5S ribosomal RNA [K01981]
  128002401: 5S ribosomal RNA [K01981]
  128002402: 5S ribosomal RNA [K01981]
  128002403: 5S ribosomal RNA [K01981]
  128002404: 5S ribosomal RNA [K01981]
  128002405: 5S ribosomal RNA [K01981]
  128002406: 5S ribosomal RNA [K01981]
  128002407: 5S ribosomal RNA [K01981]
  128002408: 5S ribosomal RNA [K01981]
  128002409: 5S ribosomal RNA [K01981]
  128002410: 5S ribosomal RNA [K01981]
  128002411: 5S ribosomal RNA [K01981]
  128002412: 5S ribosomal RNA [K01981]
  128002413: 5S ribosomal RNA [K01981]
  128002414: 5S ribosomal RNA [K01981]
  128002415: 5S ribosomal RNA [K01981]
  128002416: 5S ribosomal RNA [K01981]
  128002417: 5S ribosomal RNA [K01981]
  128002418: 5S ribosomal RNA [K01981]
  128002419: 5S ribosomal RNA [K01981]
  128002420: 5S ribosomal RNA [K01981]
  128002421: 5S ribosomal RNA [K01981]
  128002422: 5S ribosomal RNA [K01981]
  128002423: 5S ribosomal RNA [K01981]
  128002424: 5S ribosomal RNA [K01981]
  128002425: 5S ribosomal RNA [K01981]
  128002426: 5S ribosomal RNA [K01981]
  128002427: 5S ribosomal RNA [K01981]
  128002428: 5S ribosomal RNA [K01981]
  128002429: 5S ribosomal RNA [K01981]
  128002430: 5S ribosomal RNA [K01981]
  128002431: 5S ribosomal RNA [K01981]
  128002432: 5S ribosomal RNA [K01981]
  128002433: 5S ribosomal RNA [K01981]
  128002434: 5S ribosomal RNA [K01981]
  128002435: 5S ribosomal RNA [K01981]
  128002436: 5S ribosomal RNA [K01981]
  128002437: 5S ribosomal RNA [K01981]
  128002438: 5S ribosomal RNA [K01981]
  128002439: 5S ribosomal RNA [K01981]
  128002440: 5S ribosomal RNA [K01981]
  128002442: 5S ribosomal RNA [K01981]
  128002443: 5S ribosomal RNA [K01981]
  128002444: 5S ribosomal RNA [K01981]
  128002445: 5S ribosomal RNA [K01981]
  128002446: 5S ribosomal RNA [K01981]
  128002447: 5S ribosomal RNA [K01981]
  128002448: 5S ribosomal RNA [K01981]
  128002449: 5S ribosomal RNA [K01981]
  128002450: 5S ribosomal RNA [K01981]
  128002451: 5S ribosomal RNA [K01981]
  128002452: 5S ribosomal RNA [K01981]
  128002453: 5S ribosomal RNA [K01981]
  128002454: 5S ribosomal RNA [K01981]
  128002455: 5S ribosomal RNA [K01981]
  128002456: 5S ribosomal RNA [K01981]
  128002457: 5S ribosomal RNA [K01981]
  128002458: 5S ribosomal RNA [K01981]
  128002459: 5S ribosomal RNA [K01981]
  128002460: 5S ribosomal RNA [K01981]
  128002461: 5S ribosomal RNA [K01981]
  128002462: 5S ribosomal RNA [K01981]
  128002463: 5S ribosomal RNA [K01981]
  128002464: 5S ribosomal RNA [K01981]
  128002465: 5S ribosomal RNA [K01981]
  128002466: 5S ribosomal RNA [K01981]
  128002467: 5S ribosomal RNA [K01981]
  128002468: 5S ribosomal RNA [K01981]
  128002469: 5S ribosomal RNA [K01981]
  128002470: 5S ribosomal RNA [K01981]
  128002471: 5S ribosomal RNA [K01981]
  128002472: 5S ribosomal RNA [K01981]
  128002473: 5S ribosomal RNA [K01981]
  128002474: 5S ribosomal RNA [K01981]
  128002475: 5S ribosomal RNA [K01981]
  128002476: 5S ribosomal RNA [K01981]
  128002478: 5S ribosomal RNA [K01981]
  128002479: 5S ribosomal RNA [K01981]
  128002480: 5S ribosomal RNA [K01981]
  128002481: 5S ribosomal RNA [K01981]
  128002482: 5S ribosomal RNA [K01981]
  128002483: 5S ribosomal RNA [K01981]
  128002484: 5S ribosomal RNA [K01981]
  128002485: 5S ribosomal RNA [K01981]
  128002486: 5S ribosomal RNA [K01981]
  128002487: 5S ribosomal RNA [K01981]
  128002488: 5S ribosomal RNA [K01981]
  128002489: 5S ribosomal RNA [K01981]
  128002490: 5S ribosomal RNA [K01981]
  128002491: 5S ribosomal RNA [K01981]
  128002492: 5S ribosomal RNA [K01981]
  128002493: 5S ribosomal RNA [K01981]
  128002494: 5S ribosomal RNA [K01981]
  128002495: 5S ribosomal RNA [K01981]
  128002496: 5S ribosomal RNA [K01981]
  128002497: 5S ribosomal RNA [K01981]
  128002498: 5S ribosomal RNA [K01981]
  128002499: 5S ribosomal RNA [K01981]
  128002500: 5S ribosomal RNA [K01981]
  128002501: 5S ribosomal RNA [K01981]
  128002502: 5S ribosomal RNA [K01981]
  128002505: 5S ribosomal RNA [K01981]
  128002506: 5S ribosomal RNA [K01981]
  128002507: 5S ribosomal RNA [K01981]
  128002508: 5S ribosomal RNA [K01981]
  128002509: 5S ribosomal RNA [K01981]
  128002510: 5S ribosomal RNA [K01981]
  128002511: 5S ribosomal RNA [K01981]
  128002512: 5S ribosomal RNA [K01981]
  128002513: 5S ribosomal RNA [K01981]
  128002514: 5S ribosomal RNA [K01981]
  128002515: 5S ribosomal RNA [K01981]
  128002516: 5S ribosomal RNA [K01981]
  128002517: 5S ribosomal RNA [K01981]
  128002518: 5S ribosomal RNA [K01981]
  128002519: 5S ribosomal RNA [K01981]
  128002520: 5S ribosomal RNA [K01981]
  128002521: 5S ribosomal RNA [K01981]
  128002522: 5S ribosomal RNA [K01981]
  128002523: 5S ribosomal RNA [K01981]
  128002524: 5S ribosomal RNA [K01981]
  128002525: 5S ribosomal RNA [K01981]
  128002526: 5S ribosomal RNA [K01981]
  128002527: 5S ribosomal RNA [K01981]
  128002528: 5S ribosomal RNA [K01981]
  128002529: 5S ribosomal RNA [K01981]
  128002531: 5S ribosomal RNA [K01981]
  128002532: 5S ribosomal RNA [K01981]
  128002533: 5S ribosomal RNA [K01981]
  128002534: 5S ribosomal RNA [K01981]
  128002535: 5S ribosomal RNA [K01981]
  128002536: 5S ribosomal RNA [K01981]
  128002537: 5S ribosomal RNA [K01981]
  128002538: 5S ribosomal RNA [K01981]
  128002539: 5S ribosomal RNA [K01981]
  128002540: 5S ribosomal RNA [K01981]
  128002541: 5S ribosomal RNA [K01981]
  128002542: 5S ribosomal RNA [K01981]
  128002543: 5S ribosomal RNA [K01981]
  128002544: 5S ribosomal RNA [K01981]
  128002545: 5S ribosomal RNA [K01981]
  128002546: 5S ribosomal RNA [K01981]
  128002547: 5S ribosomal RNA [K01981]
  128002548: 5S ribosomal RNA [K01981]
  128002549: 5S ribosomal RNA [K01981]
  128002550: 5S ribosomal RNA [K01981]
  128002551: 5S ribosomal RNA [K01981]
  128002552: 5S ribosomal RNA [K01981]
  128002553: 5S ribosomal RNA [K01981]
  128002554: 5S ribosomal RNA [K01981]
  128002555: 5S ribosomal RNA [K01981]
  128002556: 5S ribosomal RNA [K01981]
  128002557: 5S ribosomal RNA [K01981]
  128002558: 5S ribosomal RNA [K01981]
  128002559: 5S ribosomal RNA [K01981]
  128002560: 5S ribosomal RNA [K01981]
  128002562: 5S ribosomal RNA [K01981]
  128002563: 5S ribosomal RNA [K01981]
  128002564: 5S ribosomal RNA [K01981]
  128002565: 5S ribosomal RNA [K01981]
  128002566: 5S ribosomal RNA [K01981]
  128002567: 5S ribosomal RNA [K01981]
  128002568: 5S ribosomal RNA [K01981]
  128002569: 5S ribosomal RNA [K01981]
  128002570: 5S ribosomal RNA [K01981]
  128002571: 5S ribosomal RNA [K01981]
  128002572: 5S ribosomal RNA [K01981]
  128002573: 5S ribosomal RNA [K01981]
  128002574: 5S ribosomal RNA [K01981]
  128002575: 5S ribosomal RNA [K01981]
  128002582: 5S ribosomal RNA [K01981]
  128002583: 5S ribosomal RNA [K01981]
  128002584: 5S ribosomal RNA [K01981]
  128002585: 5S ribosomal RNA [K01981]
  128002586: 5S ribosomal RNA [K01981]
  128002587: 5S ribosomal RNA [K01981]
  128002588: 5S ribosomal RNA [K01981]
  128002589: 5S ribosomal RNA [K01981]
  128002590: 5S ribosomal RNA [K01981]
  128002591: 5S ribosomal RNA [K01981]
  128002592: 5S ribosomal RNA [K01981]
  128002594: 5S ribosomal RNA [K01981]
  128002595: 5S ribosomal RNA [K01981]
  128002596: 5S ribosomal RNA [K01981]
  128002597: 5S ribosomal RNA [K01981]
  128002598: 5S ribosomal RNA [K01981]
  128002599: 5S ribosomal RNA [K01981]
  128002600: 5S ribosomal RNA [K01981]
  128002601: 5S ribosomal RNA [K01981]
  128002602: 5S ribosomal RNA [K01981]
  128002603: 5S ribosomal RNA [K01981]
  128002604: 5S ribosomal RNA [K01981]
  128002605: 5S ribosomal RNA [K01981]
  128002606: 5S ribosomal RNA [K01981]
  128002607: 5S ribosomal RNA [K01981]
  128002608: 5S ribosomal RNA [K01981]
  128002609: 5S ribosomal RNA [K01981]
  128002610: 5S ribosomal RNA [K01981]
  128002611: 5S ribosomal RNA [K01981]
  128002612: 5S ribosomal RNA [K01981]
  128002613: 5S ribosomal RNA [K01981]
  128002614: 5S ribosomal RNA [K01981]
  128002615: 5S ribosomal RNA [K01981]
  128002616: 5S ribosomal RNA [K01981]
  128002617: 5S ribosomal RNA [K01981]
  128002618: 5S ribosomal RNA [K01981]
  128002619: 5S ribosomal RNA [K01981]
  128002620: 5S ribosomal RNA [K01981]
  128002621: 5S ribosomal RNA [K01981]
  128002622: 5S ribosomal RNA [K01981]
  128002623: 5S ribosomal RNA [K01981]
  128002624: 5S ribosomal RNA [K01981]
  128002625: 5S ribosomal RNA [K01981]
  128002626: 5S ribosomal RNA [K01981]
  128002627: 5S ribosomal RNA [K01981]
  128002628: 5S ribosomal RNA [K01981]
  128002629: 5S ribosomal RNA [K01981]
  128002630: 5S ribosomal RNA [K01981]
  128002631: 5S ribosomal RNA [K01981]
  128002632: 5S ribosomal RNA [K01981]
  128002633: 5S ribosomal RNA [K01981]
  128002634: 5S ribosomal RNA [K01981]
  128002635: 5S ribosomal RNA [K01981]
  128002636: 5S ribosomal RNA [K01981]
  128002637: 5S ribosomal RNA [K01981]
  128002638: 5S ribosomal RNA [K01981]
  128002640: 5S ribosomal RNA [K01981]
  128002641: 5S ribosomal RNA [K01981]
  128002642: 5S ribosomal RNA [K01981]
  128002643: 5S ribosomal RNA [K01981]
  128002644: 5S ribosomal RNA [K01981]
  128002645: 5S ribosomal RNA [K01981]
  128002646: 5S ribosomal RNA [K01981]
  128002647: 5S ribosomal RNA [K01981]
  128002648: 5S ribosomal RNA [K01981]
  128002649: 5S ribosomal RNA [K01981]
  128002650: 5S ribosomal RNA [K01981]
  128002651: 5S ribosomal RNA [K01981]
  128002652: 5S ribosomal RNA [K01981]
  128002653: 5S ribosomal RNA [K01981]
  128002654: 5S ribosomal RNA [K01981]
  128002656: 5S ribosomal RNA [K01981]
  128002657: 5S ribosomal RNA [K01981]
  128002658: 5S ribosomal RNA [K01981]
  128002659: 5S ribosomal RNA [K01981]
  128002660: 5S ribosomal RNA [K01981]
  128002661: 5S ribosomal RNA [K01981]
  128002662: 5S ribosomal RNA [K01981]
  128002663: 5S ribosomal RNA [K01981]
  128002664: 5S ribosomal RNA [K01981]
  128002665: 5S ribosomal RNA [K01981]
  128002666: 5S ribosomal RNA [K01981]
  128002667: 5S ribosomal RNA [K01981]
  128002668: 5S ribosomal RNA [K01981]
  128002669: 5S ribosomal RNA [K01981]
  128002670: 5S ribosomal RNA [K01981]
  128002672: 5S ribosomal RNA [K01981]
  128002673: 5S ribosomal RNA [K01981]
  128002674: 5S ribosomal RNA [K01981]
  128002675: 5S ribosomal RNA [K01981]
  128002676: 5S ribosomal RNA [K01981]
  128002677: 5S ribosomal RNA [K01981]
  128002678: 5S ribosomal RNA [K01981]
  128002679: 5S ribosomal RNA [K01981]
  128002680: 5S ribosomal RNA [K01981]
  128002681: 5S ribosomal RNA [K01981]
  128002682: 5S ribosomal RNA [K01981]
  128002683: 5S ribosomal RNA [K01981]
  128002684: 5S ribosomal RNA [K01981]
  128002685: 5S ribosomal RNA [K01981]
  128002686: 5S ribosomal RNA [K01981]
  128002687: 5S ribosomal RNA [K01981]
  128002688: 5S ribosomal RNA [K01981]
  128002689: 5S ribosomal RNA [K01981]
  128002690: 5S ribosomal RNA [K01981]
  128002691: 5S ribosomal RNA [K01981]
  128002692: 5S ribosomal RNA [K01981]
  128002693: 5S ribosomal RNA [K01981]
  128002694: 5S ribosomal RNA [K01981]
  128002695: 5S ribosomal RNA [K01981]
  128002696: 5S ribosomal RNA [K01981]
  128002698: 5S ribosomal RNA [K01981]
  128002699: 5S ribosomal RNA [K01981]
  128002700: 5S ribosomal RNA [K01981]
  128002701: 5S ribosomal RNA [K01981]
  128002702: 5S ribosomal RNA [K01981]
  128002703: 5S ribosomal RNA [K01981]
  128002704: 5S ribosomal RNA [K01981]
  128002705: 5S ribosomal RNA [K01981]
  128002706: 5S ribosomal RNA [K01981]
  128002707: 5S ribosomal RNA [K01981]
  128002708: 5S ribosomal RNA [K01981]
  128002709: 5S ribosomal RNA [K01981]
  128002710: 5S ribosomal RNA [K01981]
  128002711: 5S ribosomal RNA [K01981]
  128002712: 5S ribosomal RNA [K01981]
  128002713: 5S ribosomal RNA [K01981]
  128002714: 5S ribosomal RNA [K01981]
  128002715: 5S ribosomal RNA [K01981]
  128002716: 5S ribosomal RNA [K01981]
  128002717: 5S ribosomal RNA [K01981]
  128002718: 5S ribosomal RNA [K01981]
  128002719: 5S ribosomal RNA [K01981]
  128002720: 5S ribosomal RNA [K01981]
  128002721: 5S ribosomal RNA [K01981]
  128002722: 5S ribosomal RNA [K01981]
  128002724: 5S ribosomal RNA [K01981]
  128002725: 5S ribosomal RNA [K01981]
  128002726: 5S ribosomal RNA [K01981]
  128002727: 5S ribosomal RNA [K01981]
  128002728: 5S ribosomal RNA [K01981]
  128002729: 5S ribosomal RNA [K01981]
  128002730: 5S ribosomal RNA [K01981]
  128002731: 5S ribosomal RNA [K01981]
  128002732: 5S ribosomal RNA [K01981]
  128002733: 5S ribosomal RNA [K01981]
  128002734: 5S ribosomal RNA [K01981]
  128002735: 5S ribosomal RNA [K01981]
  128002736: 5S ribosomal RNA [K01981]
  128002737: 5S ribosomal RNA [K01981]
  128002738: 5S ribosomal RNA [K01981]
  128002740: 5S ribosomal RNA [K01981]
  128002741: 5S ribosomal RNA [K01981]
  128002742: 5S ribosomal RNA [K01981]
  128002743: 5S ribosomal RNA [K01981]
  128002744: 5S ribosomal RNA [K01981]
  128002745: 5S ribosomal RNA [K01981]
  128002746: 5S ribosomal RNA [K01981]
  128002747: 5S ribosomal RNA [K01981]
  128002748: 5S ribosomal RNA [K01981]
  128002749: 5S ribosomal RNA [K01981]
  128002750: 5S ribosomal RNA [K01981]
  128002751: 5S ribosomal RNA [K01981]
  128002752: 5S ribosomal RNA [K01981]
  128002753: 5S ribosomal RNA [K01981]
  128002754: 5S ribosomal RNA [K01981]
  128002756: 5S ribosomal RNA [K01981]
  128002757: 5S ribosomal RNA [K01981]
  128002758: 5S ribosomal RNA [K01981]
  128002759: 5S ribosomal RNA [K01981]
  128002760: 5S ribosomal RNA [K01981]
  128002761: 5S ribosomal RNA [K01981]
  128002762: 5S ribosomal RNA [K01981]
  128002763: 5S ribosomal RNA [K01981]
  128002764: 5S ribosomal RNA [K01981]
  128002765: 5S ribosomal RNA [K01981]
  128002766: 5S ribosomal RNA [K01981]
  128002767: 5S ribosomal RNA [K01981]
  128002768: 5S ribosomal RNA [K01981]
  128002769: 5S ribosomal RNA [K01981]
  128002770: 5S ribosomal RNA [K01981]
  128002772: 5S ribosomal RNA [K01981]
  128002773: 5S ribosomal RNA [K01981]
  128002774: 5S ribosomal RNA [K01981]
  128002775: 5S ribosomal RNA [K01981]
  128002776: 5S ribosomal RNA [K01981]
  128002777: 5S ribosomal RNA [K01981]
  128002778: 5S ribosomal RNA [K01981]
  128002779: 5S ribosomal RNA [K01981]
  128002780: 5S ribosomal RNA [K01981]
  128002781: 5S ribosomal RNA [K01981]
  128002782: 5S ribosomal RNA [K01981]
  128002783: 5S ribosomal RNA [K01981]
  128002784: 5S ribosomal RNA [K01981]
  128002785: 5S ribosomal RNA [K01981]
  128002786: 5S ribosomal RNA [K01981]
  128002787: 5S ribosomal RNA [K01981]
  128002788: 5S ribosomal RNA [K01981]
  128002789: 5S ribosomal RNA [K01981]
  128002790: 5S ribosomal RNA [K01981]
  128002791: 5S ribosomal RNA [K01981]
  128002792: 5S ribosomal RNA [K01981]
  128002793: 5S ribosomal RNA [K01981]
  128002794: 5S ribosomal RNA [K01981]
  128002795: 5S ribosomal RNA [K01981]
  128002796: 5S ribosomal RNA [K01981]
  128002797: 5S ribosomal RNA [K01981]
  128002798: 5S ribosomal RNA [K01981]
  128002799: 5S ribosomal RNA [K01981]
  128002800: 5S ribosomal RNA [K01981]
  128002801: 5S ribosomal RNA [K01981]
  128002802: 5S ribosomal RNA [K01981]
  128002803: 5S ribosomal RNA [K01981]
  128002804: 5S ribosomal RNA [K01981]
  128002805: 5S ribosomal RNA [K01981]
  128002806: 5S ribosomal RNA [K01981]
  128002807: 5S ribosomal RNA [K01981]
  128002808: 5S ribosomal RNA [K01981]
  128002809: 5S ribosomal RNA [K01981]
  128002810: 5S ribosomal RNA [K01981]
  128002811: 5S ribosomal RNA [K01981]
  128002812: 5S ribosomal RNA [K01981]
  128002813: 5S ribosomal RNA [K01981]
  128002814: 5S ribosomal RNA [K01981]
  128002815: 5S ribosomal RNA [K01981]
  128002816: 5S ribosomal RNA [K01981]
  128002818: 5S ribosomal RNA [K01981]
  128002819: 5S ribosomal RNA [K01981]
  128002820: 5S ribosomal RNA [K01981]
  128002821: 5S ribosomal RNA [K01981]
  128002822: 5S ribosomal RNA [K01981]
  128002823: 5S ribosomal RNA [K01981]
  128002824: 5S ribosomal RNA [K01981]
  128002825: 5S ribosomal RNA [K01981]
  128002826: 5S ribosomal RNA [K01981]
  128002827: 5S ribosomal RNA [K01981]
  128002828: 5S ribosomal RNA [K01981]
  128002829: 5S ribosomal RNA [K01981]
  128002830: 5S ribosomal RNA [K01981]
  128002831: 5S ribosomal RNA [K01981]
  128002832: 5S ribosomal RNA [K01981]
  128002834: 5S ribosomal RNA [K01981]
  128002835: 5S ribosomal RNA [K01981]
  128002836: 5S ribosomal RNA [K01981]
  128002837: 5S ribosomal RNA [K01981]
  128002838: 5S ribosomal RNA [K01981]
  128002839: 5S ribosomal RNA [K01981]
  128002840: 5S ribosomal RNA [K01981]
  128002841: 5S ribosomal RNA [K01981]
  128002842: 5S ribosomal RNA [K01981]
  128002843: 5S ribosomal RNA [K01981]
  128002844: 5S ribosomal RNA [K01981]
  128002845: 5S ribosomal RNA [K01981]
  128002846: 5S ribosomal RNA [K01981]
  128002847: 5S ribosomal RNA [K01981]
  128002848: 5S ribosomal RNA [K01981]
  128002849: 5S ribosomal RNA [K01981]
  128002850: 5S ribosomal RNA [K01981]
  128002851: 5S ribosomal RNA [K01981]
  128002852: 5S ribosomal RNA [K01981]
  128002853: 5S ribosomal RNA [K01981]
  128002854: 5S ribosomal RNA [K01981]
  128002855: 5S ribosomal RNA [K01981]
  128002856: 5S ribosomal RNA [K01981]
  128002857: 5S ribosomal RNA [K01981]
  128002858: 5S ribosomal RNA [K01981]
  128002860: 5S ribosomal RNA [K01981]
  128002861: 5S ribosomal RNA [K01981]
  128002862: 5S ribosomal RNA [K01981]
  128002863: 5S ribosomal RNA [K01981]
  128002864: 5S ribosomal RNA [K01981]
  128002865: 5S ribosomal RNA [K01981]
  128002866: 5S ribosomal RNA [K01981]
  128002867: 5S ribosomal RNA [K01981]
  128002868: 5S ribosomal RNA [K01981]
